Organism: Oryza glumaepatula

Inferred computationally, by protein orthology, from the curated rice pathway; names of forms and residue numbers follow that pathway's proteins.

Steps (the source gives no order; links and order are inferred where one step's product is used by another):

1. glycolate+O2 -> glyoxylate+H2O2
Equation: glycolate -> glyoxylate
Takes place in: peroxisomal matrix
Enzyme or catalyst: GLO, (S)-2-hydroxy-acid oxidase activity (EC 1.1.3.15)
Where:
  GLO = any of OGLUM07G02700, OGLUM07G22110, OGLUM04G25720, OGLUM03G36300
Leads to: step 4, step 2

2. serine+glyoxylate -> glycine+hydroxypyruvate
Equation: L-Ser + glyoxylate -> hydroxypyruvate + Gly
Takes place in: peroxisomal matrix
Enzyme or catalyst: OGLUM08G20690, L-serine:glyoxylate transaminase activity (EC 2.6.1.45)
Where:
  L-Ser = L-serine
  hydroxypyruvate = 3-hydroxypyruvic acid
  Gly = glycine
Leads to: step 3

3. hydroxypyruvate+NADH -> glycerate+NAD+
Equation: hydroxypyruvate + NADH -> glycerate + NAD+
Takes place in: peroxisomal matrix
Enzyme or catalyst: OGLUM02G00150, hydroxypyruvate reductase (NADH) activity (EC 1.1.1.29)
Where:
  glycerate = D-glyceric acid

4. glyoxylate+glutamate -> glycine+alpha-ketoglutarate
Equation: L-Glu + glyoxylate -> Gly + 2OG
Takes place in: peroxisomal matrix
Enzyme or catalyst: OGLUM07G00600, glycine:2-oxoglutarate transaminase activity (EC 2.6.1.4)
Where:
  L-Glu = L-glutamic acid
  2OG = 2-oxoglutarate(2-)

5. D-ribulose-1,5-bisphosphate+O2 -> 2-phosphoglycolate+3-phosphoglycerate
Equation: D-ribulose-1,5-bisphosphate + O2 -> 2-phosphoglycolate + 3PG
Takes place in: chloroplast
Enzyme or catalyst: RuBisCO, ribulose-bisphosphate carboxylase activity (EC 4.1.1.39)
Where:
  D-ribulose-1,5-bisphosphate = D-ribose 1,5-bisphosphate
  2-phosphoglycolate = 2-phosphoglycolic acid
  3PG = 3-phosphonato-D-glycerate(3-)
  RuBisCO = complex of rbcS, OGLUM11G15220
  rbcS = any of RBCS
Leads to: step 6

6. 2-phosphoglycolate+H2O -> glycolate+phosphate
Equation: 2-phosphoglycolate + H2O -> glycolate + phosphate
Takes place in: chloroplast
Enzyme or catalyst: OGLUM09G03310, phosphoglycolate phosphatase activity (EC 3.1.3.18)
Where:
  glycolate = glycolic acid

7. glycine+5,10-CH2-THF -> serine+THF
Equation: Gly + 5,10-methylene-THF -> L-Ser + THF
Takes place in: mitochondrial matrix
Where:
  5,10-methylene-THF = (6R)-5,10-methylenetetrahydrofolate(2-)
  THF = (6S)-5,6,7,8-tetrahydrofolate(2-)
Leads to: step 8

8. glycine+NAD+THF -> 5,10-ch2-THF+CO2+NH3+NADH
Equation: Gly + NAD+ + THF -> 5,10-methylene-THF + CO2 + NADH + NH3
Takes place in: mitochondrial matrix
Enzyme or catalyst: GDC, glycine dehydrogenase (decarboxylating) activity (EC 1.4.4.2)
Where:
  GDC = complex of GDC-H, OGLUM01G15450, OGLUM06G21980, OGLUM04G25740
  GDC-H = any of OGLUM06G25390, OGLUM10G15660
Leads to: step 7

9. glycerate+ATP -> 3-phosphoglycerate+ADP
Equation: glycerate + ATP -> ADP + 3PG
Takes place in: chloroplast

Genes (15): OGLUM01G15450, OGLUM02G00150, OGLUM03G36300, OGLUM04G25720, OGLUM04G25740, OGLUM06G21980, OGLUM06G25390, OGLUM07G00600, OGLUM07G02700, OGLUM07G22110, OGLUM08G20690, OGLUM09G03310, OGLUM10G15660, OGLUM11G15220, RBCS

Name of the pathway: Photorespiration
Plant Reactome R-OGU-1119312; GO: photorespiration (GO:0009853)

Parent pathway: Metabolism and regulation